7-cyano-7-deazaguanine biosynthesis in Aquaticitalea lipolytica

Class: Purine metabolism. Proteins placed by automatic annotation (unreviewed entries).

Member: 6-carboxytetrahydropterin synthase (EC 4.1.2.50). Genes: ygcM (GCM10011531_05190, A0A8J2TKS8), GCM10011531_21700 (A0A8J2TS76)
  7,8-dihydroneopterin 3'-triphosphate + H2O = 6-carboxy-5,6,7,8-tetrahydropterin + triphosphate + acetaldehyde + 2 H(+) [RHEA:27966]
Member: 7-carboxy-7-deazaguanine synthase (EC 4.3.99.3). Genes: queE (GCM10011531_26650, A0A8J2TUA5)
  6-carboxy-5,6,7,8-tetrahydropterin + H(+) = 7-carboxy-7-carbaguanine + NH4(+) [RHEA:27974]
